A KEGG organism pathway
Organism: Syntrophotalea acetylenivorans (Prokaryotes > Bacteria > Thermodesulfobacteriota > Syntrophotalea)
Projected from a reference pathway through KEGG orthologs, so not all of it need apply to this organism.

Reaction sequence 1:
Step 1: beta-D-Glucose 6-phosphate => D-Glucono-1,5-lactone 6-phosphate. beta-D-Glucose 6-phosphate + NADP+ <=> D-Glucono-1,5-lactone 6-phosphate + NADPH + H+ (R02736, EC 1.1.1.363, 1.1.1.49). Catalysed by glucose-6-phosphate 1-dehydrogenase: A7E78_06595. Alternatively: beta-D-Glucose 6-phosphate + NAD+ <=> D-Glucono-1,5-lactone 6-phosphate + NADH + H+ (R10907, EC 1.1.1.363). Catalysed by glucose-6-phosphate 1-dehydrogenase: A7E78_06595.
Step 2: D-Glucono-1,5-lactone 6-phosphate => 6-Phospho-D-gluconate. D-Glucono-1,5-lactone 6-phosphate + H2O <=> 6-Phospho-D-gluconate (R02035, EC 3.1.1.31). Catalysed by 6-phosphogluconolactonase: A7E78_06600.
Step 3: 6-Phospho-D-gluconate => D-Ribulose 5-phosphate. 6-Phospho-D-gluconate + NADP+ <=> D-Ribulose 5-phosphate + CO2 + NADPH + H+ (R01528, EC 1.1.1.44). Catalysed by 6-phosphogluconate dehydrogenase: A7E78_06590. Alternatively: 6-Phospho-D-gluconate + NAD+ <=> D-Ribulose 5-phosphate + CO2 + NADH + H+ (R10221, EC 1.1.1.343). Catalysed by 6-phosphogluconate dehydrogenase: A7E78_06590.
Step 4: D-Ribulose 5-phosphate <=> D-Xylulose 5-phosphate (R01529, EC 5.1.3.1). Catalysed by ribulose-phosphate 3-epimerase: A7E78_10895.
Step 5: From the product of step 3: D-Ribulose 5-phosphate <=> D-Ribose 5-phosphate. D-Ribose 5-phosphate <=> D-Ribulose 5-phosphate (R01056, EC 5.3.1.6). Catalysed by ribose 5-phosphate isomerase B: A7E78_01850.
Step 6: D-Ribose 5-phosphate + D-Xylulose 5-phosphate <=> Sedoheptulose 7-phosphate + D-Glyceraldehyde 3-phosphate. Sedoheptulose 7-phosphate + D-Glyceraldehyde 3-phosphate <=> D-Ribose 5-phosphate + D-Xylulose 5-phosphate (R01641, EC 2.2.1.1). Catalysed by transketolase: A7E78_10390, A7E78_11145, A7E78_11150.
Step 7: Sedoheptulose 7-phosphate + D-Glyceraldehyde 3-phosphate <=> D-Erythrose 4-phosphate + D-Fructose 6-phosphate (R08575, EC 2.2.1.2). Catalysed by transaldolase: A7E78_10855.
Step 8: D-Erythrose 4-phosphate + D-Xylulose 5-phosphate <=> D-Fructose 6-phosphate + D-Glyceraldehyde 3-phosphate. D-Fructose 6-phosphate + D-Glyceraldehyde 3-phosphate <=> D-Erythrose 4-phosphate + D-Xylulose 5-phosphate (R01067, EC 2.2.1.1). Catalysed by transketolase: A7E78_10390, A7E78_11145, A7E78_11150.
Step 9: D-Fructose 6-phosphate <=> alpha-D-Glucose 6-phosphate. alpha-D-Glucose 6-phosphate <=> D-Fructose 6-phosphate (R13199, EC 5.3.1.9). Catalysed by glucose-6-phosphate isomerase: A7E78_12680.
Step 10: alpha-D-Glucose 6-phosphate <=> beta-D-Glucose 6-phosphate (R02739, EC 5.3.1.9). Catalysed by glucose-6-phosphate isomerase: A7E78_12680.

Reaction sequence 2 (genes listed for only part of it):
Step 1: D-Ribulose 5-phosphate + Formaldehyde <=> D-arabino-Hex-3-ulose 6-phosphate. Reaction R05338. No gene is listed for this step.
Step 2: D-arabino-Hex-3-ulose 6-phosphate <=> D-Fructose 6-phosphate. Reaction R05339. No gene is listed for this step.
Step 3: D-Fructose 6-phosphate => D-Fructose 1,6-bisphosphate. ATP + D-Fructose 6-phosphate <=> ADP + D-Fructose 1,6-bisphosphate (R00756, EC 2.7.1.11). Catalysed by ATP-dependent phosphofructokinase / diphosphate-dependent phosphofructokinase: A7E78_03365, A7E78_03370.
Step 4: D-Fructose 1,6-bisphosphate <=> D-Glyceraldehyde 3-phosphate. D-Fructose 1,6-bisphosphate <=> Glycerone phosphate + D-Glyceraldehyde 3-phosphate (R01068, EC 4.1.2.13). Catalysed by fructose-bisphosphate aldolase, class II: A7E78_07850.

Further reactions:
  D-Ribose 5-phosphate <=> 5-Phospho-alpha-D-ribose 1-diphosphate. ATP + D-Ribose 5-phosphate <=> AMP + 5-Phospho-alpha-D-ribose 1-diphosphate (R01049, EC 2.7.6.1). Catalysed by ribose-phosphate pyrophosphokinase: A7E78_00675.
  D-Glyceraldehyde => D-Glycerate. D-Glyceraldehyde + H2O + Oxidized ferredoxin <=> D-Glycerate + H+ + Reduced ferredoxin (R08571, EC 1.2.7.5). Catalysed by aldehyde:ferredoxin oxidoreductase: A7E78_11425, A7E78_03745.
  D-Fructose 6-phosphate <=> D-Fructose 1,6-bisphosphate. Diphosphate + D-Fructose 6-phosphate <=> Orthophosphate + D-Fructose 1,6-bisphosphate (R00764, EC 2.7.1.90). Catalysed by ATP-dependent phosphofructokinase / diphosphate-dependent phosphofructokinase: A7E78_03365, A7E78_03370.
  D-Fructose 1,6-bisphosphate => D-Fructose 6-phosphate. D-Fructose 1,6-bisphosphate + H2O <=> D-Fructose 6-phosphate + Orthophosphate (R00762, EC 3.1.3.11). Catalysed by fructose-1,6-bisphosphatase I: A7E78_05935.
  alpha-D-Glucose 6-phosphate <=> beta-D-Fructose 6-phosphate (R02740, EC 5.3.1.9). Catalysed by glucose-6-phosphate isomerase: A7E78_12680.
  alpha-D-Ribose 1-phosphate <=> D-Ribose 5-phosphate (R01057, EC 5.4.2.2, 5.4.2.7). Catalysed by phosphoglucomutase: A7E78_11720; phosphopentomutase: A7E78_06650.
  2-Deoxy-D-ribose 1-phosphate <=> 2-Deoxy-D-ribose 5-phosphate (R02749, EC 5.4.2.7). Catalysed by phosphopentomutase: A7E78_06650.
  2-Deoxy-D-ribose 5-phosphate <=> D-Glyceraldehyde 3-phosphate. 2-Deoxy-D-ribose 5-phosphate <=> D-Glyceraldehyde 3-phosphate + Acetaldehyde (R01066, EC 4.1.2.4). Catalysed by deoxyribose-phosphate aldolase: A7E78_06655.

This pathway is Pentose phosphate pathway - Syntrophotalea acetylenivorans.
KEGG pathway pef00030
Class: Metabolism > Carbohydrate metabolism

Modules complete in this genome:
  Pentose phosphate pathway (Pentose phosphate cycle) (M00004)
  PRPP biosynthesis, ribose-5P => PRPP (M00005)
  Pentose phosphate pathway, oxidative phase, glucose-6P => ribulose-5P (M00006)
  Pentose phosphate pathway, non-oxidative phase, fructose-6P => ribose-5P (M00007)
